D-ribose degradation in Ruegeria meonggei

Class: Carbohydrate metabolism. Proteins placed by automatic annotation (unreviewed entries).

Sub-pathway: D-ribose 5-phosphate from beta-D-ribopyranose
Step 2 of 2: ribokinase (EC 2.7.1.15). Genes: rbsK (RUM8411_01956, A0A1X6Z7Y0)
  D-ribose + ATP = D-ribose 5-phosphate + ADP + H(+) [RHEA:13697]
